RNA processing > RNA homeostasis > mRNA stress granule formation > mRNA endoribonuclease (TSN)
Lotus japonicus, MapMan bin assignment (MapMan store resource 543)

Identifier: 16.4.9.6
Parent bin: RNA processing > RNA homeostasis > mRNA stress granule formation

Genes assigned to this bin (3):
- lotjagi1g1v0331200
- lotjagi1g1v0331400
- lotjagi4g1v0416800
